Organism: Hordeum vulgare
Source: MapMan bin assignment (PLAZA 5.0)

Genes assigned to this bin (2):
- Horvu_MOREX_1H01G079500
- Horvu_MOREX_4H01G082300

MapMan bin: Nucleotide metabolism > purines > extracellular ATP > adenine uptake transporter (AZG)
Identifier: 6.1.6.5
Parent bin: Nucleotide metabolism > purines > extracellular ATP
